Purine catabolism in Bacteroides caccae ERR1022460
Subsystem of AGORA2 Bacteroides caccae ERR1022460, a genome-scale metabolic model of Bacteroides caccae ERR1022460, version 2.01. It holds 9 reactions and 11 genes.

1. 5aizc decarboxylase, EC 4.1.1.21
   5-amino-1-(5-phospho-D-ribosyl)imidazole-4-carboxylate + proton → 5-amino-1-(5-phospho-D-ribosyl)imidazole + Carbon dioxide  (cytosol)
   Genes: (unknown gene and ERR1022460.contigs.RAST.CDS.2441) or ERR1022460.contigs.RAST.CDS.2441

2. adenosine hydrolase, EC 3.2.2.8
   Adenosine + Water → Adenine + D-ribose  (cytosol)
   Genes: ERR1022460.contigs.RAST.CDS.3797 or ERR1022460.contigs.RAST.CDS.3796 or ERR1022460.contigs.RAST.CDS.3795

3. Purine-Nucleoside Phosphorylase (Deoxyadenosine), EC 2.4.2.1
   2-deoxyadenosine + hydrogenphosphate ⇌ 2-Deoxy-D-ribose 1-phosphate + Adenine  (cytosol)
   Genes: ERR1022460.contigs.RAST.CDS.1438 or ERR1022460.contigs.RAST.CDS.815

4. Purine-Nucleoside Phosphorylase (Deoxyguanosine), EC 2.4.2.1, 2.4.2.4
   Deoxyguanosine + hydrogenphosphate ⇌ 2-Deoxy-D-ribose 1-phosphate + Guanine  (cytosol)
   Genes: ERR1022460.contigs.RAST.CDS.1438 or ERR1022460.contigs.RAST.CDS.815

5. Purine-Nucleoside Phosphorylase (Deoxyinosine), EC 2.4.2.1, 2.4.2.4
   Deoxyinosine + hydrogenphosphate ⇌ 2-Deoxy-D-ribose 1-phosphate + Hypoxanthine  (cytosol)
   Genes: ERR1022460.contigs.RAST.CDS.1438 or ERR1022460.contigs.RAST.CDS.815

6. Purine-Nucleoside Phosphorylase (Inosine), EC 2.4.2.1, 2.4.2.15
   Inosine + hydrogenphosphate ⇌ Hypoxanthine + alpha-D-Ribose 1-phosphate  (cytosol)
   Genes: ERR1022460.contigs.RAST.CDS.815 or ERR1022460.contigs.RAST.CDS.1438

7. Purine-Nucleoside Phosphorylase (Guanosine), EC 2.4.2.1, 2.4.2.15
   Guanosine + hydrogenphosphate ⇌ Guanine + alpha-D-Ribose 1-phosphate  (cytosol)
   Genes: ERR1022460.contigs.RAST.CDS.815 or ERR1022460.contigs.RAST.CDS.1438

8. 5-Nucleotidase (IMP), EC 3.1.3.5, 3.1.3.99
   Water + IMP → Inosine + hydrogenphosphate  (cytosol)
   Genes: ERR1022460.contigs.RAST.CDS.2421 or ERR1022460.contigs.RAST.CDS.4311 or ERR1022460.contigs.RAST.CDS.2422

9. Xanthine phosphoribosyltransferase, reversible, EC 2.4.2.22, 2.4.2.8
   Diphosphate + Xanthosine 5-phosphate ⇌ 5-Phospho-alpha-D-ribose 1-diphosphate + Xanthine  (cytosol)
   Genes: ERR1022460.contigs.RAST.CDS.957 or ERR1022460.contigs.RAST.CDS.4342